Chorismate biosynthesis in Peptoniphilus lacrimalis 315-B

Class: Metabolic intermediate biosynthesis. Proteins placed by automatic annotation (unreviewed entries).

Sub-pathway: chorismate from D-erythrose 4-phosphate and phosphoenolpyruvate
Step 3 of 7: 3-dehydroquinate dehydratase (EC 4.2.1.10). Genes: aroD (HMPREF0628_1357, D1VVA4)
  3-dehydroquinate = 3-dehydroshikimate + H2O [RHEA:21096]
Step 4 of 7: shikimate dehydrogenase (NADP(+)) (EC 1.1.1.25). Genes: aroE (HMPREF0628_0075, D1VRP7)
  shikimate + NADP(+) = 3-dehydroshikimate + NADPH + H(+) [RHEA:17737]
Step 5 of 7: shikimate kinase (EC 2.7.1.71). Genes: aroK (HMPREF0628_1354, D1VVA1)
  shikimate + ATP = 3-phosphoshikimate + ADP + H(+) [RHEA:13121]
Step 6 of 7: 3-phosphoshikimate 1-carboxyvinyltransferase (EC 2.5.1.19). Genes: aroA (HMPREF0628_1356, D1VVA3)
  3-phosphoshikimate + phosphoenolpyruvate = 5-O-(1-carboxyvinyl)-3-phosphoshikimate + phosphate [RHEA:21256]

Not placed at a step:
Other members. Genes: aroC (HMPREF0628_1355, D1VVA2)
